Bile acid metabolism in Vibrio campbellii ATCC BAA 1116
Subsystem of AGORA2 Vibrio campbellii ATCC BAA 1116, a genome-scale metabolic model of Vibrio campbellii ATCC BAA 1116, version 2.01. It holds 3 reactions.

- glycochenodeoxycholate + H2O -> chenodeoxycholate + Glycine + H+ in the periplasm. Glycochenodeoxycholate hydrolysis by bile salt hydrolase (EC 3.5.1.24), periplasmatic, no gene assigned.
- H2O + taurochenodeoxycholate -> chenodeoxycholate + H+ + Taurine in the periplasm. Taurochenodeoxycholate hydrolysis by bile salt hydrolase (EC 3.5.1.24, EC 3.5.1.74), periplasmatic, no gene assigned.
- H2O + taurocholate -> Cholate + H+ + Taurine in the periplasm. Taurocholate hydrolysis by bile salt hydrolase (EC 3.5.1.24), periplasmatic, no gene assigned.